Xanthinuria Type II (SMP0125731)

Organism: Homo sapiens
Category: Disease

Summary
Xanthinuria Type II (Xanthine Dehydrogenase Deficiency) is a rare inborn error of metabolism (IEM) and autosomal recessive disorder and caused by a defective xanthine dehydrogenase. Xanthine dehydrogenase catalyzes the conversion of hypoxanthine into xanthine and conversion of xanthine into uric acid. This disorder is characterized by a large accumulation of xanthine and hypoxanthine; as well as dissipation of uric acid. Symptoms of the disorder include blood in the urine, recurrent urinary tract infections and abdominal pain. It is estimated that xanthinuria types I and II affects 1 in 69,000 individuals.

Reactions among these elements
1. Adenosine triphosphate + Adenosine monophosphate => 2 Adenosine diphosphate; enzyme: Adenylate kinase isoenzyme 1 (AK1)
2. Adenosine triphosphate => Adenosine monophosphate + Pyrophosphate; enzyme: Adenylate cyclase type 2 (ADCY2)
3. Adenosine triphosphate + Guanosine diphosphate <=> Adenosine diphosphate + Guanosine triphosphate; enzyme: Nucleoside diphosphate kinase 6 (NME6)
4. Guanosine triphosphate + Water => Guanosine diphosphate + Phosphate; enzyme: Ectonucleoside triphosphate diphosphohydrolase 8 (ENTPD8), Ectonucleoside triphosphate diphosphohydrolase 5 (ENTPD5)
5. 5-amino-1-(5-phospho-D-ribosyl)imidazole-4-carboxylate <=> 5-Aminoimidazole ribonucleotide + Carbon dioxide; enzyme: Multifunctional protein ADE2 (PAICS)
6. Adenosine triphosphate + 5-amino-1-(5-phospho-D-ribosyl)imidazole-4-carboxylate + L-Aspartic acid <=> Adenosine diphosphate + Phosphoric acid + SAICAR; enzyme: Multifunctional protein ADE2 (PAICS)
7. SAICAR <=> Fumaric acid + AICAR; enzyme: Adenylosuccinate lyase (ADSL), adenylosuccinate lyase
8. AICAR + Pyrophosphate <=> 5-Aminoimidazole-4-carboxamide + Phosphoribosyl pyrophosphate; enzyme: Adenine phosphoribosyltransferase (APRT)
9. 10-Formyltetrahydrofolate + AICAR <=> Tetrahydrofolic acid + Phosphoribosyl formamidocarboxamide; enzyme: Bifunctional purine biosynthesis protein PURH (ATIC)
10. Adenosine + Water => Inosine + Ammonia; enzyme: Adenosine deaminase (ADA)
11. Inosine + Phosphate <=> Hypoxanthine + Ribose 1-phosphate; enzyme: Purine nucleoside phosphorylase (PNP), purine nucleoside phosphorylase
12. Adenosine diphosphate ribose + Water => Adenosine monophosphate + D-Ribose 5-phosphate; enzyme: ADP-sugar pyrophosphatase (NUDT5)
13. D-Ribose 5-phosphate + Adenosine triphosphate <=> Phosphoribosyl pyrophosphate + Adenosine monophosphate; enzyme:  Ribose-phosphate pyrophosphokinase 3 (PRPS1L1)
14. Adenosine monophosphate + Water <=> Inosinic acid + Ammonia; enzyme: AMP deaminase 1 (AMPD1)
15. Inosinic acid + Ammonia + NADP <=> Guanosine monophosphate + NADPH; enzyme: GMP reductase 1 (GMPR)
16. Guanosine monophosphate + Water => Guanosine + Phosphoric acid; enzyme: Cytosolic purine 5'-nucleotidase (NT5C2)
17. Guanosine + Phosphate <=> Guanine + Ribose 1-phosphate; enzyme: Purine nucleoside phosphorylase (PNP), purine nucleoside phosphorylase
18. Guanine + Water => Xanthine + Ammonia; enzyme: Guanine deaminase (GDA)
19. Xanthine + NAD + Water => Uric acid + NADH; enzyme: Xanthine dehydrogenase/oxidase (XDH)
20. Adenosine triphosphate + Guanosine monophosphate <=> Adenosine diphosphate + Guanosine diphosphate; enzyme: Guanylate kinase (GUK1), guanylate kinase
21. Guanosine monophosphate + Pyrophosphate <=> Guanine + Phosphoribosyl pyrophosphate; enzyme: Adenine phosphoribosyltransferase (APRT), Hypoxanthine-guanine phosphoribosyltransferase (HPRT1)
22. Guanosine triphosphate + Inosinic acid + L-Aspartic acid <=> Guanosine diphosphate + Phosphate + Adenylsuccinic acid; enzyme: Adenylosuccinate synthetase isozyme 2 (ADSS2)
23. Adenylsuccinic acid <=> Fumaric acid + Adenosine monophosphate; enzyme: Adenylosuccinate lyase (ADSL), adenylosuccinate lyase
24. Inosinic acid + Water => Inosine + Phosphate; enzyme: Cytosolic purine 5'-nucleotidase (NT5C2)
25. Inosinic acid + Water <=> Phosphoribosyl formamidocarboxamide; enzyme: Bifunctional purine biosynthesis protein PURH (ATIC)
26. Inosinic acid + Pyrophosphate <=> Hypoxanthine + Phosphoribosyl pyrophosphate; enzyme: Hypoxanthine-guanine phosphoribosyltransferase (HPRT1)
27. Inosinic acid + NAD + Water => Xanthylic acid + NADH; enzyme: Inosine-5'-monophosphate dehydrogenase 1 (IMPDH1)
28. Adenosine triphosphate + Xanthylic acid + Ammonia => Adenosine monophosphate + Pyrophosphate + Guanosine monophosphate; enzyme: GMP synthase [glutamine-hydrolyzing] (GMPS)
29. Xanthylic acid + Pyrophosphate <=> Xanthine + Phosphoribosyl pyrophosphate; enzyme: Hypoxanthine-guanine phosphoribosyltransferase (HPRT1)
30. Xanthylic acid + Water => Xanthosine + Phosphate; enzyme: Cytosolic purine 5'-nucleotidase (NT5C2)
31. Xanthosine + Phosphate <=> Xanthine + Ribose 1-phosphate; enzyme: Purine nucleoside phosphorylase (PNP)
32. Adenosine diphosphate + Water <=> Adenosine monophosphate + Phosphoric acid; enzyme: Ectonucleoside triphosphate diphosphohydrolase 5 (ENTPD5)
33. Adenosine triphosphate + Water => Adenosine diphosphate + Phosphoric acid; enzyme: ATPase family AAA domain-containing protein 1 (ATAD1)
34. Adenosine triphosphate + 5-Phosphoribosylamine + Glycine => Adenosine diphosphate + Phosphate + Glycineamideribotide; enzyme: Trifunctional purine biosynthetic protein adenosine-3 (GART)
35. 10-Formyltetrahydrofolate + Glycineamideribotide => Tetrahydrofolic acid + 5'-Phosphoribosyl-N-formylglycinamide; enzyme: Trifunctional purine biosynthetic protein adenosine-3 (GART)
36. Adenosine triphosphate => cAMP + Pyrophosphate; enzyme: Adenylate cyclase type 2 (ADCY2), Adenylate cyclase bound to G(s) subunit alpha (ADCY2, GNAS), Adenylyl cyclase complex (ADCY1, ADCY2, ADCY3, ADCY5, ADCY6, ADCY7, ADCY8, ADCY9, ADCY4)
37. cAMP + Water => Adenosine monophosphate; enzyme: cAMP-specific 3',5'-cyclic phosphodiesterase 4D (PDE4D)
38. Adenosine triphosphate => cAMP; enzyme: Adenylate cyclase type 2 (ADCY2)
39. Deoxyadenosine monophosphate + Water <=> Deoxyadenosine + Phosphoric acid; enzyme: Cytosolic purine 5'-nucleotidase (NT5C2)
40. Deoxyadenosine + Water <=> Deoxyinosine + Ammonia; enzyme: Adenosine deaminase (ADA)
41. Deoxyinosine + Phosphate <=> Hypoxanthine + Deoxyribose 1-phosphate; enzyme: Purine nucleoside phosphorylase (PNP), purine nucleoside phosphorylase
42. Deoxyadenosine + Phosphate <=> Adenine + Deoxyribose 1-phosphate; enzyme: Purine nucleoside phosphorylase (PNP), purine nucleoside phosphorylase
43. Adenosine triphosphate + Deoxyadenosine monophosphate <=> Adenosine diphosphate + dADP; enzyme: Adenylate kinase isoenzyme 1 (AK1)
44. Adenosine triphosphate + dADP <=> Adenosine diphosphate + Deoxyadenosine triphosphate; enzyme: Nucleoside diphosphate kinase 6 (NME6)
45. dADP + Phosphate => Deoxyadenosine triphosphate + Water; enzyme: Ectonucleoside triphosphate diphosphohydrolase 5 (ENTPD5)
46. Diguanosine tetraphosphate + Water => Guanosine triphosphate + Guanosine monophosphate; enzyme: Bis(5'-nucleosyl)-tetraphosphatase [asymmetrical] (NUDT2)
47. Guanosine triphosphate => Guanosine 2',3'-cyclic phosphate  + Pyrophosphate; enzyme: Guanylate cyclase (GUCY1A2, GUCY1B1)
48. Guanosine 2',3'-cyclic phosphate  + Water => Guanosine monophosphate; enzyme: cAMP and cAMP-inhibited cGMP 3',5'-cyclic phosphodiesterase 10A (PDE10A)
49. Guanosine diphosphate + Water => Guanosine monophosphate + Phosphate; enzyme: Ectonucleoside triphosphate diphosphohydrolase 5 (ENTPD5)
50. Guanosine triphosphate + Water => Guanosine monophosphate + Pyrophosphate; enzyme: Inosine triphosphate pyrophosphatase (ITPA)
51. Adenosine monophosphate + Pyrophosphate <=> Adenine + Phosphoribosyl pyrophosphate; enzyme: Adenine phosphoribosyltransferase (APRT), adenine phosphoribosyltransferase
52. Adenosine + Phosphate <=> Adenine + Ribose 1-phosphate; enzyme: Purine nucleoside phosphorylase (PNP), purine nucleoside phosphorylase
53. Adenosine triphosphate + 5'-Phosphoribosyl-N-formylglycinamide + L-Glutamine + Water => Adenosine diphosphate + Phosphoric acid + Phosphoribosylformylglycineamidine + L-Glutamic acid; enzyme: Phosphoribosylformylglycinamidine synthase (PFAS)
54. Adenosine triphosphate + Phosphoribosylformylglycineamidine => Adenosine diphosphate + Phosphate + 5-Aminoimidazole ribonucleotide; enzyme: Trifunctional purine biosynthetic protein adenosine-3 (GART)
55. 5-Phosphoribosylamine + Pyrophosphate + L-Glutamic acid <=> L-Glutamine + Phosphoribosyl pyrophosphate + Water; enzyme: Amidophosphoribosyltransferase (PPAT), amidophosphoribosyl transferase
56. Adenosine triphosphate + Xanthylic acid + Water + L-Glutamine => Adenosine monophosphate + Pyrophosphate + L-Glutamic acid + Guanosine monophosphate; enzyme: GMP synthase [glutamine-hydrolyzing] (GMPS)
57. 2'-Deoxyguanosine 5'-monophosphate + Water <=> Deoxyguanosine + Phosphate; enzyme: Cytosolic purine 5'-nucleotidase (NT5C2)
58. Adenosine triphosphate + Deoxyguanosine <=> Adenosine diphosphate + 2'-Deoxyguanosine 5'-monophosphate; enzyme: Deoxyguanosine kinase (DGUOK)
59. Adenosine triphosphate + 2'-Deoxyguanosine 5'-monophosphate <=> Adenosine diphosphate + dGDP; enzyme: Guanylate kinase (GUK1), guanylate kinase
60. Adenosine triphosphate + dGDP => Adenosine diphosphate + dGTP; enzyme: Nucleoside diphosphate kinase 6 (NME6)
61. Deoxyguanosine + Phosphate <=> Guanine + Deoxyribose 1-phosphate; enzyme: Purine nucleoside phosphorylase (PNP), purine nucleoside phosphorylase
62. Adenosine triphosphate + IDP <=> Adenosine diphosphate + Inosine triphosphate; enzyme: Nucleoside diphosphate kinase 6 (NME6)
63. Inosine triphosphate + Water => Inosinic acid + Pyrophosphate; enzyme: Inosine triphosphate pyrophosphatase (ITPA)
64. Inosine triphosphate + Water => IDP + Phosphate; enzyme: Ectonucleoside triphosphate diphosphohydrolase 8 (ENTPD8)
65. IDP + Water => Inosinic acid + Phosphate; enzyme: Ectonucleoside triphosphate diphosphohydrolase 8 (ENTPD8)

Proteins
Solute carrier family 23 member 1 (SLC23A1, Q9UHI7); Bis(5'-nucleosyl)-tetraphosphatase [asymmetrical] (NUDT2, P50583); Nucleoside diphosphate kinase 6 (NME6, O75414); Ectonucleoside triphosphate diphosphohydrolase 5 (ENTPD5, O75356); Ectonucleoside triphosphate diphosphohydrolase 8 (ENTPD8, Q5MY95); Guanylate kinase (GUK1, Q16774); Cytosolic purine 5'-nucleotidase (NT5C2, P49902); Adenine phosphoribosyltransferase (APRT, P07741); Purine nucleoside phosphorylase (PNP, P00491); Hypoxanthine-guanine phosphoribosyltransferase (HPRT1, P00492); Guanine deaminase (GDA, Q9Y2T3); ADP-sugar pyrophosphatase (NUDT5, Q9UKK9); Ribose-phosphate pyrophosphokinase 3 (PRPS1L1, P21108); Amidophosphoribosyltransferase (PPAT, Q06203); Trifunctional purine biosynthetic protein adenosine-3 (GART, P22102); Phosphoribosylformylglycinamidine synthase (PFAS, O15067); Multifunctional protein ADE2 (PAICS, P22234); Adenylosuccinate lyase (ADSL, P30566); Bifunctional purine biosynthesis protein PURH (ATIC, P31939); Inosine triphosphate pyrophosphatase (ITPA, Q9BY32); GMP synthase [glutamine-hydrolyzing] (GMPS, P49915); Inosine-5'-monophosphate dehydrogenase 1 (IMPDH1, P20839); GMP reductase 1 (GMPR, P36959); Xanthine dehydrogenase/oxidase (XDH, P47989); Adenylosuccinate synthetase isozyme 2 (ADSS2, P30520); AMP deaminase 1 (AMPD1, P23109); Adenosine deaminase (ADA, P00813); Adenylate kinase isoenzyme 1 (AK1, P00568); ATPase family AAA domain-containing protein 1 (ATAD1, Q8NBU5); cAMP-specific 3',5'-cyclic phosphodiesterase 4D (PDE4D, Q08499); Adenylate cyclase type 2 (ADCY2, Q08462); cAMP and cAMP-inhibited cGMP 3',5'-cyclic phosphodiesterase 10A (PDE10A, Q9Y233); Thioredoxin (TXN, P10599); Ribonucleoside-diphosphate reductase large subunit (RRM1, P23921); Ribonucleoside-diphosphate reductase subunit M2 (RRM2, P31350)

Compounds and other labels in the diagram
10-Formyltetrahydrofolate; 2'-Deoxyguanosine 5'-monophosphate; 5'-Phosphoribosyl-N-formylglycinamide; 5-amino-1-(5-phospho-D-ribosyl)imidazole-4-carboxylate; 5-Aminoimidazole-4-carboxamide; 5-Aminoimidazole ribonucleotide; 5-Phosphoribosylamine; Adenine; Adenosine; Adenosine diphosphate; Adenosine diphosphate ribose; Adenosine monophosphate; Adenosine triphosphate; Adenylsuccinic acid; AICAR; amidophosphoribosyltransferase; Ammonia; Calcium; Carbon dioxide; D-Ribose 5-phosphate; Deoxyadenosine; Deoxyadenosine monophosphate; Deoxyadenosine triphosphate; Deoxyguanosine; Deoxyinosine; Deoxyribose 1-phosphate; Diguanosine tetraphosphate; diphosphate; Disulfide ; FAD; Fumaric acid; Glycine; Glycineamideribotide; Guanine; Guanosine; Guanosine 2',3'-cyclic phosphate ; Guanosine diphosphate; Guanosine diphosphate adenosine; Guanosine monophosphate; Guanosine triphosphate; Hypoxanthine; Inosine; Inosine triphosphate; Inosinic acid; L-Aspartic acid; L-Glutamic acid; L-Glutamine; Magnesium; NAD; NADH; NADP; NADPH; Phosphate; Phosphoribosyl formamidocarboxamide; Phosphoribosylformylglycineamidine; Phosphoribosyl pyrophosphate; Phosphoric acid; Potassium; Pyrophosphate; Ribose 1-phosphate; SAICAR; Tetrahydrofolic acid; Thioredoxin; Uric acid; Water; Xanthine; Xanthosine; Xanthylic acid; Zinc (II) ion

References
PMID 20842824, PMID 9590104, PMID 30441833, PMID 22531138, PMID 7487923, PMID 15164053, PMID 15489334, PMID 10453732